DTTP biosynthesis in Lactococcus lactis

Class: Pyrimidine metabolism. Proteins placed by automatic annotation (unreviewed entries).

Member: thymidylate synthase (EC 2.1.1.45). Genes: thyA (Q7B8S2)
  dUMP + (6R)-5,10-methylene-5,6,7,8-tetrahydrofolate = 7,8-dihydrofolate + dTMP [RHEA:12104]
